Thiamine diphosphate biosynthesis in Thiosulfatimonas sediminis

Class: Cofactor biosynthesis. Proteins placed by automatic annotation (unreviewed entries).

Sub-pathway: thiamine phosphate from 4-amino-2-methyl-5-diphosphomethylpyrimidine and 4-methyl-5-(2-phosphoethyl)-thiazole
Step 1 of 1: thiamine phosphate synthase (EC 2.5.1.3). Genes: thiE (THMIRHAS_10330, A0A6F8PUK7)
  2-(2-carboxy-4-methylthiazol-5-yl)ethyl phosphate + 4-amino-2-methyl-5-(diphosphooxymethyl)pyrimidine + 2 H(+) = thiamine phosphate + CO2 + diphosphate [RHEA:47848]
  4-methyl-5-(2-phosphooxyethyl)-thiazole + 4-amino-2-methyl-5-(diphosphooxymethyl)pyrimidine + H(+) = thiamine phosphate + diphosphate [RHEA:22328]
  2-[(2R,5Z)-2-carboxy-4-methylthiazol-5(2H)-ylidene]ethyl phosphate + 4-amino-2-methyl-5-(diphosphooxymethyl)pyrimidine + 2 H(+) = thiamine phosphate + CO2 + diphosphate [RHEA:47844]

Sub-pathway: thiamine diphosphate from thiamine phosphate
Step 1 of 1: thiamine-phosphate kinase (EC 2.7.4.16). Genes: thiL (THMIRHAS_10780, A0A6F8PUA7)
  thiamine phosphate + ATP = thiamine diphosphate + ADP [RHEA:15913]

Not placed at a step:
Member: tRNA uracil 4-sulfurtransferase (EC 2.8.1.4). Genes: thiI (THMIRHAS_08580, A0A6F8PTN9)
  [ThiI sulfur-carrier protein]-S-sulfanyl-L-cysteine + a uridine in tRNA + 2 reduced [2Fe-2S]-[ferredoxin] + ATP + H(+) = [ThiI sulfur-carrier protein]-L-cysteine + a 4-thiouridine in tRNA + 2 oxidized [2Fe-2S]-[ferredoxin] + AMP + diphosphate [RHEA:24176]
  [ThiS sulfur-carrier protein]-C-terminal Gly-Gly-AMP + S-sulfanyl-L-cysteinyl-[cysteine desulfurase] + AH2 = [ThiS sulfur-carrier protein]-C-terminal-Gly-aminoethanethioate + L-cysteinyl-[cysteine desulfurase] + A + AMP + 2 H(+) [RHEA:43340]
Member: phosphomethylpyrimidine synthase (EC 4.1.99.17). Genes: thiC (THMIRHAS_12190, A0A6F8PUS7)
  5-amino-1-(5-phospho-beta-D-ribosyl)imidazole + S-adenosyl-L-methionine = 4-amino-2-methyl-5-(phosphooxymethyl)pyrimidine + CO + 5'-deoxyadenosine + formate + L-methionine + 3 H(+) [RHEA:24840]
Member: thiazole synthase (EC 2.8.1.10). Genes: thiG (THMIRHAS_12220, A0A6F8PUR1)
  [ThiS sulfur-carrier protein]-C-terminal-Gly-aminoethanethioate + 2-iminoacetate + 1-deoxy-D-xylulose 5-phosphate = [ThiS sulfur-carrier protein]-C-terminal Gly-Gly + 2-[(2R,5Z)-2-carboxy-4-methylthiazol-5(2H)-ylidene]ethyl phosphate + 2 H2O + H(+) [RHEA:26297]
Other members. Genes: THMIRHAS_01380 (A0A6F8PRM2)
